Organism: Sphingobacterium cellulitidis. Proteins placed by automatic annotation (unreviewed entries).

Member: methylisocitrate lyase (EC 4.1.3.30). Genes: prpB (GCM10011516_35850, A0A8H9G3A0)
  (2S,3R)-3-hydroxybutane-1,2,3-tricarboxylate = pyruvate + succinate [RHEA:16809]

Pathway: propanoate degradation (organic acid metabolism) in Sphingobacterium cellulitidis.
